Butanoate metabolism in Allolucifera butyrica

Class: Lipid metabolism. Proteins placed by automatic annotation (unreviewed entries).

Other members. Genes: LUCI_2280 (A0A498R321), LUCI_2124 (A0A498R600)
